Organism: Rhodococcus coprophilus. Proteins placed by automatic annotation (unreviewed entries).

Sub-pathway: (S)-dihydroorotate from bicarbonate
Step 1 of 3: carbamoyl-phosphate synthase (glutamine-hydrolyzing) (EC 6.3.5.5); glutaminase (EC 3.5.1.2). Genes: carA (NCTC10994_00653, A0A2X4U842)
  hydrogencarbonate + L-glutamine + 2 ATP + H2O = carbamoyl phosphate + L-glutamate + 2 ADP + phosphate + 2 H(+) [RHEA:18633]
  L-glutamine + H2O = L-glutamate + NH4(+) [RHEA:15889]
Step 1 of 3: carbamoyl-phosphate synthase (glutamine-hydrolyzing) (EC 6.3.5.5); carbamoyl-phosphate synthase (ammonia) (EC 6.3.4.16). Genes: carB_1 (NCTC10994_00652, A0A2X4TR93)
  hydrogencarbonate + L-glutamine + 2 ATP + H2O = carbamoyl phosphate + L-glutamate + 2 ADP + phosphate + 2 H(+) [RHEA:18633]
  hydrogencarbonate + NH4(+) + 2 ATP = carbamoyl phosphate + 2 ADP + phosphate + 2 H(+) [RHEA:18029]
Step 2 of 3: aspartate carbamoyltransferase (EC 2.1.3.2). Genes: pyrB (NCTC10994_00656, A0A2X4TPS2)
  carbamoyl phosphate + L-aspartate = N-carbamoyl-L-aspartate + phosphate + H(+) [RHEA:20013]
Step 3 of 3: dihydroorotase (EC 3.5.2.3). Genes: pyrC (NCTC10994_00655, A0A2X4U3M7)
  (S)-dihydroorotate + H2O = N-carbamoyl-L-aspartate + H(+) [RHEA:24296]

Sub-pathway: orotate from (S)-dihydroorotate (quinone route)
Step 1 of 1: dihydroorotate dehydrogenase (quinone) (EC 1.3.5.2). Genes: pyrD (NCTC10994_00518, A0A2X4TMI4)
  (S)-dihydroorotate + a quinone = orotate + a quinol [RHEA:30187]

Sub-pathway: UMP from orotate
Step 1 of 2: orotate phosphoribosyltransferase (EC 2.4.2.10). Genes: pyrE (NCTC10994_03331, A0A2X4XIL5)
  orotidine 5'-phosphate + diphosphate = orotate + 5-phospho-alpha-D-ribose 1-diphosphate [RHEA:10380]
Step 2 of 2: orotidine-5'-phosphate decarboxylase (EC 4.1.1.23). Genes: pyrF (NCTC10994_00651, A0A2X4U1G1)
  orotidine 5'-phosphate + H(+) = UMP + CO2 [RHEA:11596]

Pathway: UMP biosynthesis via de novo pathway (pyrimidine metabolism) in Rhodococcus coprophilus.
